Receptor: MC1R
Organism: Macaca mulatta
Protein name: Melanocyte-stimulating hormone receptor

Ligands in cell-cell communication lists:
AGRP: listed by ConnectomeDB2025; inferred from the human pair; PMID 9450927
ASIP (Agouti-signaling protein): listed by ConnectomeDB2025; inferred from the human pair; PMID 9058374
LOC694235: listed by ConnectomeDB2025; inferred from the human pair; PMID 22364200
POMC: listed by ConnectomeDB2025; inferred from the human pair; PMID 10942578, 11041375, 1516719, 7774675